Organism: Paenirhizobium selenitireducens ATCC BAA-1503. Proteins placed by automatic annotation (unreviewed entries).

Member: preQ1 synthase (EC 1.7.1.13). Genes: queF (RHIZ70_1844, A0A376AE85)
  7-aminomethyl-7-carbaguanine + 2 NADP(+) = 7-cyano-7-carbaguanine + 2 NADPH + 3 H(+) [RHEA:13409]
Member: tRNA-guanosine(34) preQ1 transglycosylase (EC 2.4.2.29). Genes: tgt (RHIZ70_2408, A0A376AG89)
  7-aminomethyl-7-carbaguanine + guanosine(34) in tRNA = 7-aminomethyl-7-carbaguanosine(34) in tRNA + guanine [RHEA:24104]
Member: S-adenosylmethionine:tRNA ribosyltransferase-isomerase (EC 2.4.99.17). Genes: queA (RHIZ70_2407, A0A376AFT7)
  7-aminomethyl-7-carbaguanosine(34) in tRNA + S-adenosyl-L-methionine = epoxyqueuosine(34) in tRNA + adenine + L-methionine + 2 H(+) [RHEA:32155]
Member: epoxyqueuosine reductase (EC 1.17.99.6). Genes: queG (RHIZ70_1369, A0A376ACS5)
  epoxyqueuosine(34) in tRNA + AH2 = queuosine(34) in tRNA + A + H2O [RHEA:32159]

Pathway: tRNA-queuosine biosynthesis (trna modification) in Paenirhizobium selenitireducens ATCC BAA-1503.
